Flower development

Organism: Daucus carota
Source: Plant Reactome R-DCA-9609102; GO: flower development (GO:0009908)

Inferred computationally, by protein orthology, from the curated rice pathway; names of forms and residue numbers follow that pathway's proteins.

Parent pathway: Reproductive structure development

Steps (the source gives no order):

Step 1: Translocation of FDML1:FDML2 heterodimer
Inputs: FDML1:FDML2 heterodimer
Outputs: FDML1:FDML2 heterodimer
Takes place in: cytosol
Where:
  FDML1:FDML2 heterodimer = complex of Homologues of FDML1, Ghost homologue of FDML2
  Homologues of FDML1 = any of LOC108220155, LOC108194343, LOC108199963, LOC108223355

Step 2: Translocation of Hd3a:14-3-3 protein heterotetramer
Inputs: Hd3a:GF14C heterotetramer
Outputs: Hd3a:GF14C heterotetramer
Takes place in: cytosol
Where:
  Hd3a:GF14C heterotetramer = complex of 2 LOC108196513, 2 Ghost homologue of Hd3a

Genes (5): LOC108194343, LOC108196513, LOC108199963, LOC108220155, LOC108223355